Na+-translocating NADH dehydrogenase in Horticoccus luteus KSB-15

Genome GCF_019464535.1 (Verrucomicrobiota); 1 of 7 orthologous groups present.

- NqrF, Na+-transporting NADH:ubiquinone oxidoreductase, subunit NqrF (COG2871; EC 7.2.1.1): K0B96_RS01880 (WP_220163198.1, 759 aa), K0B96_RS12420 (WP_220161214.1, 762 aa)
  a ubiquinone + n Na(+)(in) + NADH + H(+) = a ubiquinol + n Na(+)(out) + NAD(+)
Not found in this genome: NqrA (COG1726), NqrB (COG1805), NqrC (COG2869), NqrD (COG1347), NqrE (COG2209), NqrM (COG2991)
